A KEGG organism pathway
Organism: Paenisporosarcina antarctica (Prokaryotes > Bacteria > Bacilli > Paenisporosarcina)
Projected from a reference pathway through KEGG orthologs, so not all of it need apply to this organism.

Reactions
* Succinate + Quinone => Fumarate + Hydroquinone. Quinone + Succinate <=> Hydroquinone + Fumarate (R02164, EC 1.3.5.1). Catalysed by succinate dehydrogenase flavoprotein subunit: sdhA (E2636_06155); succinate dehydrogenase iron-sulfur subunit: sdhB (E2636_06160); succinate dehydrogenase cytochrome b subunit: E2636_06150.

Other genes on the map
* E2636_05130: NAD(P)/FAD-dependent oxidoreductase [K03885; EC 1.6.5.9]
* E2636_09375: ubiquinol-cytochrome c reductase iron-sulfur subunit [K03886; EC 7.1.1.8]
* E2636_09370: cytochrome b6 [K03887; EC 7.1.1.8]
* E2636_09365: cytochrome

This pathway is Oxidative phosphorylation - Paenisporosarcina antarctica.
KEGG pathway panc00190
Class: Metabolism > Energy metabolism

Modules complete in this genome
* Cytochrome bc1 complex respiratory unit (M00151)
* Cytochrome c oxidase, prokaryotes (M00155)
* F-type ATPase, prokaryotes and chloroplasts (M00157)
